Protein biosynthesis > organelle machinery > mitochondrial ribosome > small ribosomal subunit proteome > component mtRPS12
Brassica napus, MapMan bin assignment (PLAZA 5.0)

Identifier: 17.7.1.2.10
Parent bin: Protein biosynthesis > organelle machinery > mitochondrial ribosome > small ribosomal subunit proteome

Genes assigned to this bin (1):
- BNapus_Darmor_BZH_scaffold_234p00060
